A KEGG organism pathway
Organism: Gemella morbillorum (Prokaryotes > Bacteria > Bacilli > Gemella)
Derived from the reference map by orthology, which does not show that the pathway is active here.

[Reactions]
* Chorismate <=> Isochorismate (R01717, EC 5.4.4.2). Catalysed by menaquinone-specific isochorismate synthase: NCTC11323_01208.
* 1,4-Dihydroxy-2-naphthoate + all-trans-Polyprenyl diphosphate => Demethylmenaquinol. all-trans-Polyprenyl diphosphate + 1,4-Dihydroxy-2-naphthoate <=> Demethylmenaquinol + Diphosphate + CO2 (R10757, EC 2.5.1.74). Catalysed by 1,4-dihydroxy-2-naphthoate polyprenyltransferase: menA (NCTC11323_00292).

This pathway is Ubiquinone and other terpenoid-quinone biosynthesis - Gemella morbillorum.
KEGG pathway gmo00130
Class: Metabolism > Metabolism of cofactors and vitamins
